Organism: Dioscorea dumetorum
Source: MapMan bin assignment (PLAZA 5.0)

Homocysteine (3):
DDU049G0104, DDU066G0019, DDU693G0451

Subgroup 2 (4):
DDU145G0011, DDU145G0050, DDU556G0097, DDU556G0782

MapMan bin: Amino acid metabolism > biosynthesis > aspartate family > aspartate-derived amino acids > methionine > S-methylmethionine cycle
Identifier: 4.1.2.2.6.3
Parent bin: Amino acid metabolism > biosynthesis > aspartate family > aspartate-derived amino acids > methionine
Child terms with annotated genes: Amino acid metabolism > biosynthesis > aspartate family > aspartate-derived amino acids > methionine > S-methylmethionine cycle > homocysteine S-methyltransferase (3); Amino acid metabolism > biosynthesis > aspartate family > aspartate-derived amino acids > methionine > S-methylmethionine cycle > methionine S-methyltransferase (4)
